A KEGG organism pathway
Organism: Paenibacillus roseipurpureus (Prokaryotes > Bacteria > Bacilli > Paenibacillus)
Projected from a reference pathway through KEGG orthologs, so not all of it need apply to this organism.

Reactions:
1-Hydroxymethylnaphthalene => 1-Naphthaldehyde. 1-Hydroxymethylnaphthalene + NAD+ <=> 1-Naphthaldehyde + NADH + H+ (R06917, EC 1.1.1.1). Catalysed by S-(hydroxymethyl)glutathione dehydrogenase / alcohol dehydrogenase: MJB10_16900; acetaldehyde dehydrogenase / alcohol dehydrogenase: adhE (MJB10_24595).
(2-Naphthyl)methanol => 2-Naphthaldehyde. (2-Naphthyl)methanol + NAD+ <=> 2-Naphthaldehyde + NADH + H+ (R06927, EC 1.1.1.1). Catalysed by S-(hydroxymethyl)glutathione dehydrogenase / alcohol dehydrogenase: MJB10_16900; acetaldehyde dehydrogenase / alcohol dehydrogenase: adhE.

This pathway is Naphthalene degradation - Paenibacillus roseipurpureus.
KEGG pathway proo00626
Class: Metabolism > Xenobiotics biodegradation and metabolism
